One subsystem of AGORA2 Shigella sonnei FDAARGOS 71, a genome-scale metabolic model of Shigella sonnei FDAARGOS 71, version 2.01: 10 reactions and 10 genes.

- L-Aspartate 4-semialdehyde + Pyruvate => 2,3-Dihydrodipicolinate + 2 Water + proton in the cytosol. dihydrodipicolinate synthase (EC 4.3.3.7), no gene assigned.
- 2,3-Dihydrodipicolinate + proton + Nicotinamide adenine dinucleotide phosphate - reduced <=> Nicotinamide adenine dinucleotide phosphate + 2,3,4,5-Tetrahydrodipicolinate in the cytosol. Dihydrodipicolinate reductase (NADPH), reversible (EC 1.3.1.26), no gene assigned.
- Water + Succinyl-CoA + 2,3,4,5-Tetrahydrodipicolinate => Coenzyme A + N-Succinyl-2-L-amino-6-oxoheptanedioate in the cytosol. tetrahydrodipicolinate succinylase (EC 2.3.1.117), encoded by Shigella_sonnei_FDAARGOS_71__.RAST.CDS.2742.
- 2-Oxoglutarate + N-Succinyl-LL-2,6-diaminoheptanedioate <=> L-glutamate + N-Succinyl-2-L-amino-6-oxoheptanedioate in the cytosol. succinyldiaminopimelate transaminase (EC 2.6.1.17), encoded by Shigella_sonnei_FDAARGOS_71__.RAST.CDS.1379.
- L-2-Amino-6-oxopimelate => Water + proton + 2,3,4,5-Tetrahydrodipicolinate in the cytosol. L-2-Amino-6-oxopimelate conversion to 2,3,4,5-Tetrahydrodipicolinate (spontaneous), no gene assigned.
- Water + N-Succinyl-LL-2,6-diaminoheptanedioate => LL-2,6-Diaminoheptanedioate + Succinate in the cytosol. succinyl-diaminopimelate desuccinylase (EC 3.5.1.18), encoded by Shigella_sonnei_FDAARGOS_71__.RAST.CDS.380.
- LL-2,6-Diaminoheptanedioate <=> meso-2,6-Diaminoheptanedioate in the cytosol. diaminopimelate epimerase (EC 5.1.1.7), encoded by Shigella_sonnei_FDAARGOS_71__.RAST.CDS.1932.
- meso-2,6-Diaminoheptanedioate + proton => Carbon dioxide + L-lysine in the cytosol. diaminopimelate decarboxylase (EC 4.1.1.20), encoded by Shigella_sonnei_FDAARGOS_71__.RAST.CDS.851.
- L-lysine <=> (3S)-3,6-Diaminohexanoate in the cytosol. Lysine 2,3-aminomutase (EC 5.4.3.2), encoded by Shigella_sonnei_FDAARGOS_71__.RAST.CDS.2318.
- proton + L-lysine => 1,5-Diaminopentane + Carbon dioxide in the cytosol. lysine decarboxylase (EC 4.1.1.18), encoded by (Shigella_sonnei_FDAARGOS_71__.RAST.CDS.2293 or Shigella_sonnei_FDAARGOS_71__.RAST.CDS.2297 or Shigella_sonnei_FDAARGOS_71__.RAST.CDS.2290) or Shigella_sonnei_FDAARGOS_71__.RAST.CDS.2764.

Subsystem: Lysine metabolism